Organism: Setaria italica

Inferred computationally, by protein orthology, from the curated rice pathway; names of forms and residue numbers follow that pathway's proteins.

Steps:

1. 4-coumaroyl-CoA+coumaroyl-CoA+malonyl-CoA->bis-noryangonin+coenzyme A+CO2
Reaction: 4-coumaroyl-CoA + coumaroyl-CoA + Mal-CoA => bis-noryangonin + CO2 + CoA-SH
Compartment: cytosol
Enzyme or catalyst: Homologues of chalcone synthase (LOC_OS07G11440.1), acyltransferase activity, transferring groups other than amino-acyl groups (EC 2.3.1)
Where:
  Mal-CoA = malonyl-CoA(5-)
  CoA-SH = coenzyme A(4-)
  Homologues of chalcone synthase (LOC_OS07G11440.1) = any of LOC101774657, LOC101774247, LOC101773427

Genes (3): LOC101773427, LOC101774247, LOC101774657

Name of the pathway: Resveratrol biosynthesis
Plant Reactome R-SIT-1119630; GO: stilbene biosynthetic process (GO:0009811)

Part of: Secondary metabolism